Pathway: Sulfur metabolism - Pseudoalteromonas marina
KEGG pathway pmaa00920
Organism: Pseudoalteromonas marina (Prokaryotes > Bacteria > other Gammaproteobacteria > Pseudoalteromonas)
Derived from the reference map by orthology, which does not show that the pathway is active here.
Class: Metabolism > Energy metabolism

Sulfur is an essential element for life and the metabolism of organic sulfur compounds plays an important role in the global sulfur cycle. Sulfur occurs in various oxidation states ranging from +6 in sulfate to -2 in sulfide (H2S). Sulfate reduction can occur in both an energy consuming assimilatory pathway and an energy producing dissimilatory pathway. The assimilatory pathway, which is found in a wide range of organisms, produces reduced sulfur compounds for the biosynthesis of S-containing amino acids and does not lead to direct excretion of sulfide. In the dissimilatory pathway, which is restricted to obligatory anaerobic bacterial and archaeal lineages, sulfate (or sulfur) is the terminal electron acceptor of the respiratory chain producing large quantities of inorganic sulfide. Both pathways start from the activation of sulfate by reaction with ATP to form adenylyl sulfate (APS). In the assimilatory pathway APS is converted to 3'-phosphoadenylyl sulfate (PAPS) and then reduced to sulfite, and sulfite is further reduced to sulfide by the assimilatory sulfite reductase. In the dissimilatory pathway APS is directly reduced to sulfite, and sulfite is further reduced to sulfide by the dissimilatory sulfite reductase. The capacity for oxidation of sulfur is quite widespread among bacteria and archaea, comprising phototrophs and chemolithoautotrophs. The SOX (sulfur-oxidation) system is a well-known sulfur oxidation pathway and is found in both photosynthetic and non-photosynthetic sulfur-oxidizing bacteria. Green sulfur bacteria and purple sulfur bacteria carry out anoxygenic photosynthesis with reduced sulfur compounds such as sulfide and elemental sulfur, as well as thiosulfate (in some species with the SOX system), as the electron donor for photoautotrophic growth. In some chemolithoautotrophic sulfur oxidizers (such as Thiobacillus denitrificans), it has been suggested that dissimilatory sulfur reduction enzymes operate in the reverse direction, forming a sulfur oxidation pathway from sulfite to APS and then to sulfate.

Assimilatory sulfate reduction, sulfate => H2S (module M00176, complete in this genome):
(1) Sulfate <=> Adenylyl sulfate. ATP + Sulfate <=> Diphosphate + Adenylyl sulfate (R00529, EC 2.7.7.4). Catalysed by sulfate adenylyltransferase subunit 1: CPA52_01295, CPA52_13950; sulfate adenylyltransferase subunit 2: CPA52_01300, CPA52_13960.
(2) Adenylyl sulfate => 3'-Phosphoadenylyl sulfate. ATP + Adenylyl sulfate <=> ADP + 3'-Phosphoadenylyl sulfate (R00509, EC 2.7.1.25). Catalysed by adenylylsulfate kinase: cysC (CPA52_01285), cysC (CPA52_13875).
(3) 3'-Phosphoadenylyl sulfate => Sulfite. Thioredoxin + 3'-Phosphoadenylyl sulfate <=> Thioredoxin disulfide + Sulfite + Adenosine 3',5'-bisphosphate (R02021, EC 1.8.4.8). Catalysed by phosphoadenosine phosphosulfate reductase: CPA52_00920.
(4) Sulfite <=> Hydrogen sulfide. Hydrogen sulfide + 3 NADP+ + 3 H2O <=> Sulfite + 3 NADPH + 3 H+ (R00858, EC 1.8.1.2). Catalysed by sulfite reductase (NADPH) flavoprotein alpha-component: CPA52_00910; sulfite reductase (NADPH) hemoprotein beta-component: CPA52_00915.

Cysteine biosynthesis, serine => cysteine (module M00021, complete in this genome):
(1) L-Serine => O-Acetyl-L-serine. L-Serine + Acetyl-CoA <=> O-Acetyl-L-serine + CoA (R00586, EC 2.3.1.30). Catalysed by serine O-acetyltransferase: cysE (CPA52_12475).
(2) O-Acetyl-L-serine + Hydrogen sulfide => L-Cysteine. O-Acetyl-L-serine + Hydrogen sulfide <=> L-Cysteine + Acetate (R00897, EC 2.5.1.47). Catalysed by cysteine synthase: cysK (CPA52_05720).

Further reactions:
  3'-Phosphoadenylyl sulfate => Adenylyl sulfate. 3'-Phosphoadenylyl sulfate + H2O <=> Adenylyl sulfate + Orthophosphate (R00508, EC 3.1.3.7). Catalysed by 3'(2'), 5'-bisphosphate nucleotidase: cysQ (CPA52_01280), cysQ (CPA52_00755).
  O-Succinyl-L-homoserine + Hydrogen sulfide => Succinate + L-Homocysteine. O-Succinyl-L-homoserine + Hydrogen sulfide <=> L-Homocysteine + Succinate (R01288, EC 2.5.1.48). Catalysed by cystathionine gamma-synthase: metB (CPA52_14375).
  Thiosulfate => Sulfite. Thiosulfate + Cyanide ion <=> Sulfite + Thiocyanate (R01931, EC 2.8.1.1). Catalysed by thiosulfate/3-mercaptopyruvate sulfurtransferase: CPA52_13780; thiosulfate sulfurtransferase: CPA52_03625.
  L-Homoserine => O-Succinyl-L-homoserine. Succinyl-CoA + L-Homoserine <=> CoA + O-Succinyl-L-homoserine (R01777, EC 2.3.1.46). Catalysed by homoserine O-succinyltransferase/O-acetyltransferase: CPA52_04115.

Modules complete in this genome:
  Cysteine biosynthesis, serine => cysteine (M00021)
  Assimilatory sulfate reduction, sulfate => H2S (M00176)
